Protein sumoylation in Aspergillus oryzae RIB40

Class: Protein modification. Proteins placed by automatic annotation (unreviewed entries).

Other members. Genes: AO090701000011 (Q2U9J1), AO090023000222 (Q2UI21)
